Organism: Mus musculus (translated from human by orthology)
Evidence: text mining, prediction, high-throughput screens or automatic expansion of pathway diagrams; not curated as such by hand

Text-mined or predicted regulation:
Transcription factors without a cited paper, each regulates transcription of [this gene product]: Bmal1, Cebpa, Cebpg, Nr4a1, Spi1, Spib, Terf1, Terf2 [ReMap, DoRothEA confidence D]; Ctcf, Tp53 [PAZAR, DoRothEA confidence D]; Ep300 [ENCODE-distal]; Stat1 [PAZAR, ReMap, DoRothEA confidence B]

Target: Gpr141
Identifier: Q7TQP0
Protein name: Probable G protein-coupled receptor 141